# Protein modification > acetylation > N-terminal acetylase (NAA70)

Organism: Marchantia polymorpha
Source: MapMan bin assignment (PLAZA 5.0)

Genes assigned to this bin (1):
- Mapoly0033s0159

Identifier: 18.2.6
Parent bin: Protein modification > acetylation
